Guanine degradation in Chrysolophus pictus

Class: Purine metabolism. Proteins placed by automatic annotation (unreviewed entries).

Sub-pathway: xanthine from guanine
Step 1 of 1: guanine deaminase (EC 3.5.4.3). Genes: ENSCPIG00010000537.1 (A0A8C3KUQ6)
  guanine + H2O + H(+) = xanthine + NH4(+) [RHEA:14665]
